# Lipoic acid metabolism - Dietzia psychralcaliphila
KEGG pathway dpc00785
Organism: Dietzia psychralcaliphila (Prokaryotes > Bacteria > Actinomycetota > Dietzia)
Derived from the reference map by orthology, which does not show that the pathway is active here.
Class: Metabolism > Metabolism of cofactors and vitamins

Pyruvate oxidation, pyruvate => acetyl-CoA (module M00307, complete in this genome):
1. Pyruvate + Thiamin diphosphate => 2-(alpha-Hydroxyethyl)thiamine diphosphate. Pyruvate + Thiamin diphosphate <=> 2-(alpha-Hydroxyethyl)thiamine diphosphate + CO2 (R00014, EC 1.2.4.1). Catalysed by pyruvate dehydrogenase E1 component: A6048_05965.
2. 2-(alpha-Hydroxyethyl)thiamine diphosphate + Enzyme N6-(lipoyl)lysine <=> [Dihydrolipoyllysine-residue acetyltransferase] S-acetyldihydrolipoyllysine + Thiamin diphosphate (R03270, EC 1.2.4.1). Catalysed by pyruvate dehydrogenase E1 component: A6048_05965.
3. [Dihydrolipoyllysine-residue acetyltransferase] S-acetyldihydrolipoyllysine => Acetyl-CoA + Enzyme N6-(dihydrolipoyl)lysine. Acetyl-CoA + Enzyme N6-(dihydrolipoyl)lysine <=> CoA + [Dihydrolipoyllysine-residue acetyltransferase] S-acetyldihydrolipoyllysine (R02569, EC 2.3.1.12). Catalysed by pyruvate dehydrogenase E2 component (dihydrolipoyllysine-residue acetyltransferase): A6048_06120.
Alternative to steps 1-3: Pyruvate => Acetyl-CoA. Pyruvate + CoA + NAD+ <=> Acetyl-CoA + CO2 + NADH + H+ (R00209, EC 1.2.1.104). Catalysed by pyruvate dehydrogenase E1 component: A6048_05965; dihydrolipoyl dehydrogenase: A6048_14550; pyruvate dehydrogenase E2 component (dihydrolipoyllysine-residue acetyltransferase): A6048_06120.
4. Enzyme N6-(dihydrolipoyl)lysine <=> Enzyme N6-(lipoyl)lysine. Enzyme N6-(dihydrolipoyl)lysine + NAD+ <=> Enzyme N6-(lipoyl)lysine + NADH + H+ (R07618, EC 1.8.1.4). Catalysed by dihydrolipoyl dehydrogenase: A6048_14550.

Lipoic acid biosynthesis, plants and bacteria, octanoyl-ACP => dihydrolipoyl-E2/H (module M00881, complete in this genome):
1. Octanoyl-[acp] => [Lipoyl-carrier protein E2]-N6-octanoyl-L-lysine. Octanoyl-[acp] + Lipoyl-carrier protein E2 <=> [Lipoyl-carrier protein E2]-N6-octanoyl-L-lysine + Acyl-carrier protein (R12427, EC 2.3.1.181). Catalysed by lipoyl(octanoyl) transferase: A6048_06115.
2. [Lipoyl-carrier protein E2]-N6-octanoyl-L-lysine => Enzyme N6-(dihydrolipoyl)lysine. [Lipoyl-carrier protein E2]-N6-octanoyl-L-lysine + [Fe-S] cluster scaffold protein carrying a [4Fe-4S]2+ cluster + 2 S-Adenosyl-L-methionine + 2 Reduced [2Fe-2S] ferredoxin + 8 H+ <=> Enzyme N6-(dihydrolipoyl)lysine + [Fe-S] cluster scaffold protein + 2 Hydrogen sulfide + 4 Fe2+ + 2 L-Methionine + 2 5'-Deoxyadenosine + 2 Oxidized [2Fe-2S] ferredoxin (R12423, EC 2.8.1.8). Catalysed by lipoyl synthase: A6048_06110.
3. From the substrate of step 1: Octanoyl-[acp] => [Glycine cleavage system H]-N6-octanoyl-L-lysine. Octanoyl-[acp] + Glycine cleavage system H <=> [Glycine cleavage system H]-N6-octanoyl-L-lysine + Acyl-carrier protein (R12428, EC 2.3.1.181). Catalysed by lipoyl(octanoyl) transferase: A6048_06115.
4. [Glycine cleavage system H]-N6-octanoyl-L-lysine => Dihydrolipoylprotein. [Glycine cleavage system H]-N6-octanoyl-L-lysine + [Fe-S] cluster scaffold protein carrying a [4Fe-4S]2+ cluster + 2 S-Adenosyl-L-methionine + 2 Reduced [2Fe-2S] ferredoxin + 8 H+ <=> Dihydrolipoylprotein + [Fe-S] cluster scaffold protein + 2 Hydrogen sulfide + 4 Fe2+ + 2 L-Methionine + 2 5'-Deoxyadenosine + 2 Oxidized [2Fe-2S] ferredoxin (R12424, EC 2.8.1.8). Catalysed by lipoyl synthase: A6048_06110.

Glycine cleavage system (module M00621, complete in this genome):
1. Glycine + Lipoylprotein <=> [Protein]-S8-aminomethyldihydrolipoyllysine + CO2 (R03425, EC 1.4.4.2). Catalysed by glycine cleavage system P protein (glycine dehydrogenase): A6048_07345.
2. [Protein]-S8-aminomethyldihydrolipoyllysine + Tetrahydrofolate <=> Dihydrolipoylprotein + 5,10-Methylenetetrahydrofolate + Ammonia (R04125, EC 2.1.2.10). Catalysed by glycine cleavage system T protein (aminomethyltransferase): A6048_06135.
3. Dihydrolipoylprotein <=> Lipoylprotein. Dihydrolipoylprotein + NAD+ <=> Lipoylprotein + NADH + H+ (R03815, EC 1.8.1.4). Catalysed by dihydrolipoyl dehydrogenase: A6048_14550.
4. From the substrate of step 2: Glycine + Tetrahydrofolate => Ammonia + 5,10-Methylenetetrahydrofolate. Glycine + Tetrahydrofolate + NAD+ <=> 5,10-Methylenetetrahydrofolate + Ammonia + CO2 + NADH + H+ (R01221, EC 1.4.1.27). Catalysed by glycine cleavage system P protein (glycine dehydrogenase): A6048_07345; dihydrolipoyl dehydrogenase: A6048_14550; glycine cleavage system T protein (aminomethyltransferase): A6048_06135; glycine cleavage system H protein: A6048_07320.

Further reactions:
2-Oxoglutarate + Thiamin diphosphate => 3-Carboxy-1-hydroxypropyl-ThPP. 2-Oxoglutarate + Thiamin diphosphate <=> 3-Carboxy-1-hydroxypropyl-ThPP + CO2 (R00621, EC 1.2.4.2). Catalysed by multifunctional 2-oxoglutarate metabolism enzyme: kgd (A6048_09985).
3-Carboxy-1-hydroxypropyl-ThPP + Enzyme N6-(lipoyl)lysine <=> [Dihydrolipoyllysine-residue succinyltransferase] S-succinyldihydrolipoyllysine + Thiamin diphosphate (R03316, EC 1.2.4.2). Catalysed by multifunctional 2-oxoglutarate metabolism enzyme: kgd.
[Dihydrolipoyllysine-residue succinyltransferase] S-succinyldihydrolipoyllysine => Succinyl-CoA + Enzyme N6-(dihydrolipoyl)lysine. Succinyl-CoA + Enzyme N6-(dihydrolipoyl)lysine <=> CoA + [Dihydrolipoyllysine-residue succinyltransferase] S-succinyldihydrolipoyllysine (R02570, EC 2.3.1.61). Catalysed by multifunctional 2-oxoglutarate metabolism enzyme: kgd.

Modules complete in this genome:
Glycine cleavage system (M00621)
Pyruvate oxidation, pyruvate => acetyl-CoA (M00307)
Lipoic acid biosynthesis, plants and bacteria, octanoyl-ACP => dihydrolipoyl-E2/H (M00881)
